Organism: Moritella marina ATCC 15381. Proteins placed by automatic annotation (unreviewed entries).

Sub-pathway: lipid IV(A) from (3R)-3-hydroxytetradecanoyl-[acyl-carrier-protein] and UDP-N-acetyl-alpha-D-glucosamine
Step 1 of 6: acyl-[acyl-carrier-protein]--UDP-N-acetylglucosamine O-acyltransferase (EC 2.3.1.129). Genes: lpxA (FR932_20835, A0A5J6WPK3)
  a (3R)-hydroxyacyl-[ACP] + UDP-N-acetyl-alpha-D-glucosamine = a UDP-3-O-[(3R)-3-hydroxyacyl]-N-acetyl-alpha-D-glucosamine + holo-[ACP] [RHEA:67812]
Step 2 of 6: UDP-3-O-acyl-N-acetylglucosamine deacetylase (EC 3.5.1.108). Genes: lpxC (FR932_19250, A0A5J6WP91)
  a UDP-3-O-[(3R)-3-hydroxyacyl]-N-acetyl-alpha-D-glucosamine + H2O = a UDP-3-O-[(3R)-3-hydroxyacyl]-alpha-D-glucosamine + acetate [RHEA:67816]
Step 4 of 6: UDP-2,3-diacylglucosamine diphosphatase (EC 3.6.1.54). Genes: lpxH (FR932_03375, A0A5J6WJG6)
  UDP-2-N,3-O-bis[(3R)-3-hydroxytetradecanoyl]-alpha-D-glucosamine + H2O = 2-N,3-O-bis[(3R)-3-hydroxytetradecanoyl]-alpha-D-glucosaminyl 1-phosphate + UMP + 2 H(+) [RHEA:25213]
Step 6 of 6: tetraacyldisaccharide 4'-kinase (EC 2.7.1.130). Genes: lpxK (FR932_07730, A0A5J6WHY1)
  a lipid A disaccharide + ATP = a lipid IVA + ADP + H(+) [RHEA:67840]

Pathway: lipid IV(A) biosynthesis (glycolipid biosynthesis) in Moritella marina ATCC 15381.
